701042.4 (emmamglass/ProbioticsAndWomensHealth): Glucosinolate biosynthesis
Organism: Mycobacterium marseillense
6 reactions and 1 gene.
The model file names no subsystems; reactions are grouped by the subsystem or pathway that their identifiers have in BiGG, VMH, KEGG or MetaCyc, so a group may be only a fragment of its pathway.
Identifiers like mmal:CKJ54_17320 are KEGG genes, often of other species, which seem to stand in for this genome's matching genes.

1. 2-(2'-methylthio)ethylmalate hydroxymutase (rxn13975_c), EC 5.4.4.-
   2-(2'-Methylthio)ethylmalate <=> 3-(2'-Methylthio)ethylmalate  (cytosol)
   Genes: mmal:CKJ54_17320

2. 2-(3'-methylthio)heptylmalate hydroxymutase (rxn14156_c), EC 5.4.4.-
   2-(7'-Methylthio)heptylmalate <=> 3-(7'-Methylthio)heptylmalate  (cytosol)
   Genes: mmal:CKJ54_17320

3. 2-(3'-methylthio)butylmalate hydroxymutase (rxn14059_c), EC 5.4.4.-
   2-(4'-Methylthio)butylmalate <=> 3-(4'-Methylthio)butylmalate  (cytosol)
   Genes: mmal:CKJ54_17320

4. 2-(3'-methylthio)pentylmalate hydroxymutase (rxn14278_c), EC 5.4.4.-
   2-(5'-Methylthio)pentylmalate <=> 3-(5'-Methylthio)pentylmalate  (cytosol)
   Genes: mmal:CKJ54_17320

5. 2-(3'-methylthio)hexylmalate hydroxymutase (rxn13995_c), EC 5.4.4.-
   2-(6'-Methylthio)hexylmalate <=> 3-(6'-Methylthio)hexylmalate  (cytosol)
   Genes: mmal:CKJ54_17320

6. 2-(3'-methylthio)propylmalate hydroxymutase (rxn14248_c), EC 5.4.4.-
   2-(3'-Methylthio)propylmalate <=> 3-(3'-Methylthio)propylmalate  (cytosol)
   Genes: mmal:CKJ54_17320